Spermidine biosynthesis in Neisseria chenwenguii

Class: Amine and polyamine biosynthesis. Proteins placed by automatic annotation (unreviewed entries).

Sub-pathway: spermidine from putrescine
Step 1 of 1: spermidine synthase (EC 2.5.1.16). Genes: speE (BG910_02375, A0A220RZS9)
  S-adenosyl 3-(methylsulfanyl)propylamine + putrescine = S-methyl-5'-thioadenosine + spermidine + H(+) [RHEA:12721]
